EMBL GEMs Aquisalimonas asiatica CGMCC 1 6291: Histidine metabolism
Organism: Aquisalimonas asiatica CGMCC 1 6291
11 reactions and 12 genes.
The model file names no subsystems; reactions are grouped by the subsystem or pathway that their identifiers have in BiGG, VMH, KEGG or MetaCyc, so a group may be only a fragment of its pathway.

1. Allantoate amidinohydrolase  reversible, EC 3.5.3.4
   Allantoate + H2O <=> (-)-Ureidoglycolate + Urea  (cytosol)

2. Phosphoribosylpyrophosphate synthetase, EC 2.7.6.1
   ATP + Alpha-D-Ribose 5-phosphate <=> AMP + H+ + 5-Phospho-alpha-D-ribose 1-diphosphate  (cytosol)
   Genes: WP_091645889.1

3. ATP phosphoribosyltransferase, EC 2.4.2.17
   ATP + 5-Phospho-alpha-D-ribose 1-diphosphate => Diphosphate + 1-(5-Phosphoribosyl)-ATP  (cytosol)
   Genes: WP_091641647.1

4. Phosphoribosyl-ATP pyrophosphatase, EC 3.6.1.31
   H2O + 1-(5-Phosphoribosyl)-ATP => H+ + Diphosphate + 1-(5-Phosphoribosyl)-AMP  (cytosol)
   Genes: WP_091643068.1

5. Phosphoribosyl-AMP cyclohydrolase, EC 3.5.4.19
   H2O + 1-(5-Phosphoribosyl)-AMP => 1-(5-Phosphoribosyl)-5-[(5-phosphoribosylamino)methylideneamino]imidazole-4-carboxamide  (cytosol)
   Genes: WP_091643071.1

6. 1-(5-phosphoribosyl)-5-[(5-phosphoribosylamino)methylideneamino)imidazole-4-carboxamide isomerase, EC 5.3.1.16
   1-(5-Phosphoribosyl)-5-[(5-phosphoribosylamino)methylideneamino]imidazole-4-carboxamide <=> 5-[(5-phospho-1-deoxyribulos-1-ylamino)methylideneamino]-1-(5-phosphoribosyl)imidazole-4-carboxamide  (cytosol)
   Genes: WP_091643076.1

7. Imidazole-glycerol-3-phosphate synthase, EC 4.1.3.-
   L-Glutamine + 5-[(5-phospho-1-deoxyribulos-1-ylamino)methylideneamino]-1-(5-phosphoribosyl)imidazole-4-carboxamide => 5-Amino-1-(5-Phospho-D-ribosyl)imidazole-4-carboxamide + D-erythro-1-(Imidazol-4-yl)glycerol 3-phosphate + L-Glutamate + H+  (cytosol)
   Genes: WP_091643074.1 and WP_091643079.1

8. Imidazoleglycerol-phosphate dehydratase, EC 4.2.1.19
   D-erythro-1-(Imidazol-4-yl)glycerol 3-phosphate => H2O + 3-(Imidazol-4-yl)-2-oxopropyl phosphate  (cytosol)
   Genes: WP_091643083.1

9. Histidinol-phosphate transaminase, EC 2.6.1.9
   L-Glutamate + 3-(Imidazol-4-yl)-2-oxopropyl phosphate => 2-Oxoglutarate + L-Histidinol phosphate  (cytosol)
   Genes: WP_091641642.1

10. Histidinol-phosphatase, EC 3.1.3.15
   H2O + L-Histidinol phosphate => L-Histidinol + Phosphate  (cytosol)
   Genes: WP_091644786.1

11. Histidinol dehydrogenase, EC 1.1.1.23
   H2O + L-Histidinol + 2 NAD+ => 3 H+ + L-Histidine + 2 NADH  (cytosol)
   Genes: WP_091639264.1 or WP_091641644.1